EMBL GEMs Gluconacetobacter diazotrophicus PA1 5: Membrane Metabolism
Organism: Gluconacetobacter diazotrophicus PA1 5
11 reactions and 1 gene.
The model file names no subsystems; reactions are grouped by the subsystem or pathway that their identifiers have in BiGG, VMH, KEGG or MetaCyc, so a group may be only a fragment of its pathway.

- 3 H+ + (S)-Methylmalonyl-CoA + 2 NADPH + Arachidic acid → CO2 + CoA + H2O + 2 NADP+ + Methyl behenic acid in the cytosol. FASm220, encoded by WP_012553258.1.
- 3 H+ + (S)-Methylmalonyl-CoA + 2 NADPH + Methyl behenic acid → CO2 + CoA + H2O + 2 NADP+ + Dimethyl lignoceric acid in the cytosol. FASm240, encoded by WP_012553258.1.
- 3 H+ + (S)-Methylmalonyl-CoA + 2 NADPH + Dimethyl lignoceric acid → CO2 + CoA + H2O + 2 NADP+ + Tri-methyl hexacosanoate in the cytosol. FASm260, encoded by WP_012553258.1.
- 3 H+ + (S)-Methylmalonyl-CoA + 2 NADPH + Tri-methyl hexacosanoate → CO2 + CoA + H2O + 2 NADP+ + Tetra-methyl octacosanoate in the cytosol. FASm280, encoded by WP_012553258.1.
- 2 H+ + 2 Tetra-methyl octacosanoate + Phthiocerol A → 2 H2O + Phthiocerol dimycocerosate A (Mtb) in the cytosol. PDIMAS, no gene assigned.
- 5 L Glutamyl L alanine → L-Alanine + 5-Oxoproline in the cytosol. GGLUCT2, no gene assigned.
- Acyl carrier protein + Arachidyl coenzyme A ⇌ CoA + Eicosanoyl-ACP (n-C20:0) in the cytosol. ARACHTA, no gene assigned.
- 14 H+ + 2 Malonyl-CoA + 2 (S)-Methylmalonyl-CoA + 10 NADPH + Eicosanoyl-ACP (n-C20:0) → 2 CO2 + 4 CoA + 5 H2O + 10 NADP+ + Phthiocerol precursor bound ACP in the cytosol. PREPTHS, no gene assigned.
- H2O + Phthiocerol precursor bound ACP → Acyl carrier protein + H+ + Phthiocerol precursor in the cytosol. PREPHACPH, no gene assigned.
- H+ + Phthiocerol precursor → CO2 + Phthiodolone in the cytosol. PHTHDLS, no gene assigned.
- S-Adenosyl-L-methionine + NADPH + Phthiodolone → S-Adenosyl-L-homocysteine + NADP+ + Phthiocerol A in the cytosol. PHTHS, no gene assigned.